Purine synthesis in Bacteroides fragilis ERR2221134
Subsystem of AGORA2 Bacteroides fragilis ERR2221134, a genome-scale metabolic model of Bacteroides fragilis ERR2221134, version 2.01. It holds 12 reactions and 12 genes.

- N6-(1,2-Dicarboxyethyl)-AMP <=> AMP + Fumarate in the cytosol. adenylsuccinate lyase (EC 4.3.2.2), encoded by ERR2221134.contigs.RAST.CDS.1551.
- (S)-2-[5-Amino-1-(5-phospho-D-ribosyl)imidazole-4-carboxamido]succinate <=> 5-Amino-1-(5-Phospho-D-ribosyl)imidazole-4-carboxamide + Fumarate in the cytosol. adenylosuccinate lyase (EC 4.3.2.2), encoded by ERR2221134.contigs.RAST.CDS.1551.
- 10-Formyltetrahydrofolate + 5-Amino-1-(5-Phospho-D-ribosyl)imidazole-4-carboxamide <=> 5-Formamido-1-(5-phospho-D-ribosyl)imidazole-4-carboxamide + 5,6,7,8-Tetrahydrofolate in the cytosol. Phosphoribosylaminoimidazolecarboxamide Formyltransferase (EC 2.1.2.3), encoded by (ERR2221134.contigs.RAST.CDS.2945 or ERR2221134.contigs.RAST.CDS.1354) and (ERR2221134.contigs.RAST.CDS.1354 or ERR2221134.contigs.RAST.CDS.2945).
- H2O + IMP <=> 5-Formamido-1-(5-phospho-D-ribosyl)imidazole-4-carboxamide in the cytosol. IMP Cyclohydrolase (EC 2.1.2.3, 3.5.4.10), encoded by (ERR2221134.contigs.RAST.CDS.2945 or ERR2221134.contigs.RAST.CDS.1354) and (ERR2221134.contigs.RAST.CDS.2945 or ERR2221134.contigs.RAST.CDS.1354).
- L-glutamine + H2O + 5-Phospho-alpha-D-ribose 1-diphosphate => L-glutamate + Diphosphate + 5-Phospho-beta-D-ribosylamine in the cytosol. Glutamine Phosphoribosyldiphosphate Amidotransferase (EC 2.4.2.14), encoded by ERR2221134.contigs.RAST.CDS.1388 or ERR2221134.contigs.RAST.CDS.3154.
- ATP + Glycine + 5-Phospho-beta-D-ribosylamine => ADP + N1-(5-Phospho-D-ribosyl)glycinamide + H+ + phosphate in the cytosol. phosphoribosylglycinamide synthetase (EC 6.3.4.13), encoded by ERR2221134.contigs.RAST.CDS.1752.
- 10-Formyltetrahydrofolate + N1-(5-Phospho-D-ribosyl)glycinamide => N2-Formyl-N1-(5-phospho-D-ribosyl)glycinamide + H+ + 5,6,7,8-Tetrahydrofolate in the cytosol. phosphoribosylglycinamide formyltransferase, irreversible (EC 2.1.2.2), encoded by ERR2221134.contigs.RAST.CDS.1839.
- ATP + N2-Formyl-N1-(5-phospho-D-ribosyl)glycinamide + L-glutamine + H2O => ADP + 2-(Formamido)-N1-(5-phospho-D-ribosyl)acetamidine + L-glutamate + H+ + phosphate in the cytosol. Phosphoribosylformylglycinamidine Synthase (EC 6.3.5.3), encoded by ERR2221134.contigs.RAST.CDS.2249 and ERR2221134.contigs.RAST.CDS.2249 and unknown gene.
- ATP + 2-(Formamido)-N1-(5-phospho-D-ribosyl)acetamidine => ADP + 5-amino-1-(5-phospho-D-ribosyl)imidazole + 2 H+ + phosphate in the cytosol. phosphoribosylaminoimidazole synthase (EC 6.3.3.1), encoded by ERR2221134.contigs.RAST.CDS.3202.
- 5-amino-1-(5-phospho-D-ribosyl)imidazole + ATP + Bicarbonate => 5-amino-1-(5-phospho-D-ribosyl)imidazole-4-carboxylate + ADP + H+ + phosphate in the cytosol. Phosphoribosylaminoimidazole carboxylase (EC 4.1.1.21), encoded by ERR2221134.contigs.RAST.CDS.388 and unknown gene.
- 5-amino-1-(5-phospho-D-ribosyl)imidazole-4-carboxylate + L-aspartate + ATP => (S)-2-[5-Amino-1-(5-phospho-D-ribosyl)imidazole-4-carboxamido]succinate + ADP + H+ + phosphate in the cytosol. phosphoribosylaminoimidazolesuccinocarboxamide synthase (EC 6.3.2.6), encoded by ERR2221134.contigs.RAST.CDS.3195.
- ATP + Formate + N1-(5-Phospho-D-ribosyl)glycinamide => ADP + N2-Formyl-N1-(5-phospho-D-ribosyl)glycinamide + H+ + phosphate in the cytosol. GAR transformylase-T (EC 2.1.2.-), encoded by ERR2221134.contigs.RAST.CDS.3932.

Genes: ERR2221134.contigs.RAST.CDS.1551, ERR2221134.contigs.RAST.CDS.2945, ERR2221134.contigs.RAST.CDS.1354, ERR2221134.contigs.RAST.CDS.388, ERR2221134.contigs.RAST.CDS.1839, ERR2221134.contigs.RAST.CDS.3932, ERR2221134.contigs.RAST.CDS.1388, ERR2221134.contigs.RAST.CDS.3154, ERR2221134.contigs.RAST.CDS.1752, ERR2221134.contigs.RAST.CDS.3202, ERR2221134.contigs.RAST.CDS.3195, ERR2221134.contigs.RAST.CDS.2249